Responses to stimuli: abiotic stimuli and stresses

Organism: Cannabis sativa
Source: Plant Reactome R-CSC-8932729; GO: response to stimulus (GO:0050896)

Inferred computationally, by protein orthology, from the curated rice pathway; names of forms and residue numbers follow that pathway's proteins.

Sub-pathways:
- Response to cold temperature
- Response to submergence
- Response to Drought
- Flowering under drought stress
- Response to heavy metals
- Response to salinity
- Gravitropism under normal or artificial gravity environments

Members (sub-pathways included) (153): LOC115696727, LOC115697100, LOC115697399, LOC115697401, LOC115698113, LOC115698524, LOC115698665, LOC115698925, LOC115699504, LOC115699566, LOC115699589, LOC115699627, LOC115699679, LOC115700584, LOC115700608, LOC115700953, LOC115701049, LOC115701358, LOC115701518, LOC115702108, LOC115702270, LOC115702376, LOC115702667, LOC115702703, LOC115702856, LOC115703133, LOC115705423, LOC115705632, LOC115706085, LOC115706130, LOC115706627, LOC115707429, LOC115707885, LOC115708099, LOC115708767, LOC115709028, LOC115709675, LOC115709817, LOC115709995, LOC115710290, LOC115710810, LOC115711648, LOC115712818, LOC115713724, LOC115714490, LOC115714762, LOC115715331, LOC115715456, LOC115715608, LOC115716393, LOC115716397, LOC115716527, LOC115717094, LOC115717364, LOC115717384, LOC115718860, LOC115718987, LOC115719200, LOC115719438, LOC115719439, LOC115719682, LOC115721259, LOC115721697, LOC115724649, evm.TU.01.1076, evm.TU.01.1190, evm.TU.01.1746, evm.TU.01.1811, evm.TU.01.1825, evm.TU.01.2132, evm.TU.01.2291, evm.TU.01.243, evm.TU.01.251, evm.TU.01.2609, evm.TU.01.2921, evm.TU.01.2933, evm.TU.01.372, evm.TU.01.404, evm.TU.01.488, evm.TU.01.687, evm.TU.01.688, evm.TU.02.127, evm.TU.02.128, evm.TU.02.1470, evm.TU.02.1793, evm.TU.02.2150, evm.TU.02.247, evm.TU.02.2509, evm.TU.02.2621, evm.TU.02.2865, evm.TU.02.3196, evm.TU.02.421, evm.TU.02.689, evm.TU.02.694, evm.TU.02.752, evm.TU.03.125, evm.TU.03.1506, evm.TU.03.1626, evm.TU.03.1750, evm.TU.03.1809, evm.TU.03.183, evm.TU.03.1840, evm.TU.03.581, evm.TU.03.901, evm.TU.04.1211, evm.TU.04.1600, evm.TU.04.1800, evm.TU.04.1914, evm.TU.04.1990, evm.TU.04.2035, evm.TU.05.1136, evm.TU.05.136, evm.TU.05.1381, evm.TU.05.1428, evm.TU.05.1499, evm.TU.05.157, evm.TU.05.1966, evm.TU.05.563, evm.TU.05.567, evm.TU.05.692, evm.TU.06.1360, evm.TU.06.1548, evm.TU.06.1672, evm.TU.06.1728, evm.TU.06.1799, evm.TU.06.1902, evm.TU.06.1950, evm.TU.06.536, evm.TU.06.540, evm.TU.06.676, evm.TU.07.1150, evm.TU.07.1326, evm.TU.07.1457, evm.TU.07.1764, evm.TU.07.342, evm.TU.09.1400, evm.TU.09.1402, evm.TU.09.1484, evm.TU.09.1534, evm.TU.09.1559, evm.TU.10.1661, evm.TU.10.1715, evm.TU.10.1807, evm.TU.10.2181, evm.TU.10.2182, evm.TU.10.2191, evm.TU.10.515, evm.TU.10.772, novel_gene_109_5bd9a17a, novel_gene_2132_5bd9a17a, novel_gene_2905_5bd9a17a, novel_gene_709_5bd9a17a, novel_gene_794_5bd9a17a
Oryza sativa Japonica Group genes: CPK13, CPK5, RBOHE, RBOHF